One subsystem of AGORA2 Lachnospiraceae nov ERR1022429, a genome-scale metabolic model of Lachnospiraceae nov ERR1022429, version 2.01: 10 reactions and 16 genes.
Reactions are grouped by the subsystem they have in other AGORA2 strains.

reaction | equation | compartment | EC | gene rule | PMID
Citrate Lyase | Citrate => Acetate + Oxaloacetate | cytoplasm | 4.1.3.6 | ERR1022429.contigs.RAST.CDS.2492 or ERR1022429.contigs.RAST.CDS.4284 or ERR1022429.contigs.RAST.CDS.2741 or ERR1022429.contigs.RAST.CDS.4285 or ERR1022429.contigs.RAST.CDS.2735 or ERR1022429.contigs.RAST.CDS.2491 or ERR1022429.contigs.RAST.CDS.2493 or ERR1022429.contigs.RAST.CDS.2740 or ERR1022429.contigs.RAST.CDS.4283 | -
phosphoenolpyruvate carboxykinase | ATP + Oxaloacetate <=> ADP + Carbon dioxide + Phosphoenolpyruvate | cytoplasm | 4.1.1.49 | ERR1022429.contigs.RAST.CDS.406 | -
pyruvate carboxylase | ATP + Bicarbonate + Pyruvate => ADP + proton + Oxaloacetate + hydrogenphosphate | cytoplasm | 6.4.1.1 | ERR1022429.contigs.RAST.CDS.125 | -
succinate dehyrdogenase | Flavin adenine dinucleotide reduced + Ubiquinone-8 <=> Flavin adenine dinucleotide oxidized + Ubiquinol-8 | cytoplasm | 1.3.99.1 | ERR1022429.contigs.RAST.CDS.4355 and ERR1022429.contigs.RAST.CDS.4354 | -
fumarate reductase | Fumarate + Menaquinol 8 => Menaquinone 8 + Succinate | cytoplasm | 1.3.99.1 | ERR1022429.contigs.RAST.CDS.4355 or unknown genes and ERR1022429.contigs.RAST.CDS.331 and unknown genes or (ERR1022429.contigs.RAST.CDS.4354 and ERR1022429.contigs.RAST.CDS.4355) | -
succinate dehydrogenase | Flavin adenine dinucleotide oxidized + Succinate <=> Flavin adenine dinucleotide reduced + Fumarate | cytoplasm | 1.3.5.2 | (ERR1022429.contigs.RAST.CDS.4354 and ERR1022429.contigs.RAST.CDS.4355 and unknown gene) or ERR1022429.contigs.RAST.CDS.331 | -
fumarate reductase | 2-Demethylmenaquinol 8 + Fumarate => 2-Demethylmenaquinone 8 + Succinate | cytoplasm | 1.3.99.1 | ERR1022429.contigs.RAST.CDS.4355 or unknown genes and ERR1022429.contigs.RAST.CDS.331) or (ERR1022429.contigs.RAST.CDS.4354 and ERR1022429.contigs.RAST.CDS.4355) | -
succinate dehydrogenase (irreversible) | Ubiquinone-8 + Succinate => Fumarate + Ubiquinol-8 | cytoplasm | 1.3.5.2 | ERR1022429.contigs.RAST.CDS.4355 or unknown genes and ERR1022429.contigs.RAST.CDS.331) or (ERR1022429.contigs.RAST.CDS.4354 and ERR1022429.contigs.RAST.CDS.4355) | -
fumarate reductase | Fumarate + Ubiquinol-8 => Ubiquinone-8 + Succinate | cytoplasm | 1.3.99.1 | - | -
Fumarase | Fumarate + Water <=> L-malate | cytoplasm | 4.2.1.2 | ERR1022429.contigs.RAST.CDS.2730 or ERR1022429.contigs.RAST.CDS.2729 | -

Subsystem: Citric acid cycle